Pyridoxal 5'-phosphate biosynthesis in Mycolicibacterium neworleansense

Class: Cofactor biosynthesis. Proteins placed by automatic annotation (unreviewed entries).

Member: pyridoxal 5'-phosphate synthase (glutamine hydrolyzing) (EC 4.3.3.6). Genes: pdxS (BN2156_01617, A0A0H5RMS0)
  aldehydo-D-ribose 5-phosphate + D-glyceraldehyde 3-phosphate + L-glutamine = pyridoxal 5'-phosphate + L-glutamate + phosphate + 3 H2O + H(+) [RHEA:31507]
Member: pyridoxal 5'-phosphate synthase (glutamine hydrolyzing) (EC 4.3.3.6); glutaminase (EC 3.5.1.2). Genes: pdxT (BN2156_01615, A0A0H5RKV7)
  aldehydo-D-ribose 5-phosphate + D-glyceraldehyde 3-phosphate + L-glutamine = pyridoxal 5'-phosphate + L-glutamate + phosphate + 3 H2O + H(+) [RHEA:31507]
  L-glutamine + H2O = L-glutamate + NH4(+) [RHEA:15889]
